PlantSEED subsystem: Photosystem II

Organism: Capsella rubella. PlantSEED functional roles with their genes and reactions; genes were assigned by protein similarity to curated Arabidopsis enzymes.

Photosystem II CP22 protein PsbS
  genes: Carubv10010031m
  2 H2O + 2 Plastoquinone A + 4 hn <=> O2 + 2 Plastoquinol-9
Photosystem II oxygen evolving complex protein PsbP
  genes: Carubv10011102m, Carubv10025169m
  2 H2O + 2 Plastoquinone A + 4 hn <=> O2 + 2 Plastoquinol-9
Photosystem II oxygen evolving complex protein PsbQ
  genes: Carubv10001680m, Carubv10005561m
  2 H2O + 2 Plastoquinone A + 4 hn <=> O2 + 2 Plastoquinol-9
Photosystem II protein Psb27
  genes: Carubv10010460m
  2 H2O + 2 Plastoquinone A + 4 hn <=> O2 + 2 Plastoquinol-9
Photosystem II protein PsbTn
  genes: Carubv10016422m, Carubv10012335m
  2 H2O + 2 Plastoquinone A + 4 hn <=> O2 + 2 Plastoquinol-9
Photosystem II protein PsbX
  genes: Carubv10015850m
  2 H2O + 2 Plastoquinone A + 4 hn <=> O2 + 2 Plastoquinol-9
Photosystem II protein PsbY
  genes: Carubv10021786m
  2 H2O + 2 Plastoquinone A + 4 hn <=> O2 + 2 Plastoquinol-9
Photosystem II stability/assembly factor HCF136/Ycf48
  genes: Carubv10001080m
  2 H2O + 2 Plastoquinone A + 4 hn <=> O2 + 2 Plastoquinol-9
Putative chaperon-like protein Ycf39 for quinone binding in Photosystem II
  genes: Carubv10004859m
  2 H2O + 2 Plastoquinone A + 4 hn <=> O2 + 2 Plastoquinol-9

Class: Energy

MetaCyc pathways covered: photosynthesis light reactions